Amino acid metabolism > biosynthesis > pyruvate family > pyruvate-derived amino acids > leucine > isopropylmalate isomerase heterodimer > large subunit
Avicennia marina, MapMan bin assignment (PLAZA 5.0)

Identifier: 4.1.3.2.5.2.1
Parent bin: Amino acid metabolism > biosynthesis > pyruvate family > pyruvate-derived amino acids > leucine > isopropylmalate isomerase heterodimer

Genes assigned to this bin (2):
- MSTRG.4178
- MSTRG.24656
